Protein modification > lipidation > Cys-linked prenylation > farnesylcysteine recycling > farnesyl-L-cysteine lyase (FLCY)
Arabidopsis thaliana, MapMan bin assignment (MapMan store resource 532)

Identifier: 18.3.2.2.1
Parent bin: Protein modification > lipidation > Cys-linked prenylation > farnesylcysteine recycling

Genes assigned to this bin (1):
- FCLY (farnesylcysteine lyase)
